EMBL GEMs Xenorhabdus innexi HGB1681 deposited as PTA 6826 in the American Type Culture Collection: Reactions with no subsystem
Organism: Xenorhabdus innexi HGB1681 deposited as PTA 6826 in the American Type Culture Collection
14 reactions and 10 genes.

1. 4 carboxymuconolactone decarboxylase (CMLDC), EC 4.1.1.44
   4-Carboxymuconolactone → CO2 + H+ + 5-Oxo-4,5-dihydrofuran-2-acetate  (cytosol)

2. Flavodoxin reductase (NADPH) (FLDR), EC 1.19.1.1, 1.19.1.
   H+ + NADPH + Flavodoxin (oxidized) - obsolete → NADP+ + Flavodoxin (reduced) - obsolete  (cytosol)
   Genes: (WP_086954967.1 and WP_086955949.1) or (WP_086954967.1 and WP_086956021.1)

3. Glutaredoxin reductase (GRXR), EC 1.8.4.2
   Glutaredoxin (oxidized) + 2 Reduced glutathione → Glutaredoxin (reduced) + Oxidized glutathione  (cytosol)
   Genes: WP_086953370.1 or WP_086953673.1

4. SCYSSL (SCYSSL_1)
   2 Reduced glutathione + S-Sulfo-L-cysteine ⇌ L-Cysteine + Oxidized glutathione + H+ + Sulfite  (cytosol)

5. Biomass reaction (Growth)
   0.000215957 10-Formyltetrahydrofolate + 0.497466 L-Alanine + 0.000215957 S-Adenosyl-L-methionine + 0.286451 L-Arginine + 0.233442 L-Asparagine + 0.233442 L-Aspartate + 52.4155 ATP + 0.00504062 Calcium + 0.00504062 Chloride + 0.000557809 CoA + 9.68419e-05 Co2+ + 0.129292 CTP + 0.000686609 Cu2+ + 0.0886878 L-Cysteine + 0.0253397 DATP + 0.0261638 DCTP + 0.0261638 DGTP + 0.0253397 DTTP + 0.000215957 FAD + 0.00650293 Fe2+ + 0.00756142 Fe3+ + 0.254849 L-Glutamine + 0.254849 L-Glutamate + 0.59329 Glycine + 0.208303 GTP + 47.0666 H2O + 0.0917461 L-Histidine + 0.281354 L-Isoleucine + 0.189029 Potassium + 0.436303 L-Leucine + 0.332324 L-Lysine + 0.148832 L-Methionine + 0.00840103 Magnesium + 0.000215957 5,10-Methylenetetrahydrofolate + 0.000669178 Mn2+ + 9.68419e-05 Menaquinol 8 + 0.00177318 NAD+ + 0.000432883 NADP+ + 0.179414 L-Phenylalanine + 0.214074 L-Proline + 0.000215957 Pyridoxal 5'-phosphate + 0.000215957 Riboflavin + 0.208977 L-Serine + 0.004201 Sulfate + 0.000215957 5,6,7,8-Tetrahydrofolate + 0.000215957 Thiamine diphosphate + 0.245675 L-Threonine + 0.0550478 L-Tryptophan + 0.133541 L-Tyrosine + 0.0968419 Undecaprenyl-diphospho-N-acetylmuramoyl-(N-acetylglucosamine)-L-ala-D-glu-meso-2,6-diaminopimeloyl-D-ala-D-ala + 0.139553 UTP + 0.409798 L-Valine + 0.000330231 Zinc → 52.2462 ADP + 52.2462 H+ + 52.242 Phosphate + 0.749462 Diphosphate  (cytosol)

6. Acetohydroxy acid isomeroreductase (KARA1i), EC 1.1.1.86
   (S)-2-Acetolactate + H+ + NADPH → (R)-2,3-Dihydroxy-3-methylbutanoate + NADP+  (cytosol)
   Genes: WP_086955037.1

7. 3-ketoacyl-CoA thiolase (KAT2), EC 2.3.1.9
   3-Oxohexanoyl-CoA + CoA → Acetyl-CoA + Butanoyl-CoA  (cytosol)
   Genes: WP_086956126.1 or WP_086956493.1

8. 3-ketoacyl-CoA thiolase (KAT3), EC 2.3.1.9
   3-Oxooctanoyl-CoA + CoA → Acetyl-CoA + Hexanoyl-CoA (n-C6:0CoA)  (cytosol)
   Genes: WP_086956126.1 or WP_086956493.1

9. 3-ketoacyl-CoA thiolase (KAT4), EC 2.3.1.9
   3-Oxodecanoyl-CoA + CoA → Acetyl-CoA + Octanoyl-CoA (n-C8:0CoA)  (cytosol)
   Genes: WP_086956126.1 or WP_086956493.1

10. 3-ketoacyl-CoA thiolase (KAT5), EC 2.3.1.9
   3-Oxododecanoyl-CoA + CoA → Acetyl-CoA + Decanoyl-CoA (n-C10:0CoA)  (cytosol)
   Genes: WP_086956126.1 or WP_086956493.1

11. 3-ketoacyl-CoA thiolase (KAT6), EC 2.3.1.9
   3-Oxotetradecanoyl-CoA + CoA → Acetyl-CoA + Dodecanoyl-CoA (n-C12:0CoA)  (cytosol)
   Genes: WP_086956126.1 or WP_086956493.1

12. 3-ketoacyl-CoA thiolase (KAT7), EC 2.3.1.9
   3-Oxohexadecanoyl-CoA + CoA → Acetyl-CoA + Tetradecanoyl-CoA (n-C14:0CoA)  (cytosol)
   Genes: WP_086956126.1 or WP_086956493.1

13. Phosphoglycerate mutase (PGM_1), EC 5.4.2.12
   3-Phospho-D-glycerate ⇌ D-Glycerate 2-phosphate  (cytosol)
   Genes: WP_086952885.1

14. Phosphonate hydrogenase (periplasm) (PPTHpp)
   H2O + Phosphonate → H2 + Phosphate  (periplasm)
   Genes: WP_086954366.1

Genes: WP_086954967.1, WP_086955949.1, WP_086956021.1, WP_086953370.1, WP_086953673.1, WP_086955037.1, WP_086956126.1, WP_086956493.1, WP_086952885.1, WP_086954366.1